ZNF682: predicted functional interactions
Reactome functional interaction network. Organism: Homo sapiens.

ZNF682 has a predicted functional interaction (classifier score) with BNC2 (0.89), KLF16 (0.89), VEZF1 (0.89), ZBTB24 (0.89), ZBTB41 (0.89), ZFP1 (0.89), ZFP3 (0.91), ZFP41 (0.89), ZFP57 (0.89), ZFP69 (0.89), ZFP90 (0.88), ZIM3 (0.89), ZKSCAN8 (0.89), ZNF10 (0.89), ZNF100 (0.90), ZNF101 (0.89), ZNF107 (0.89), ZNF124 (0.89), ZNF138 (0.89), ZNF14 (0.91), ZNF155 (0.89), ZNF169 (0.91), ZNF17 (0.89), ZNF174 (0.88), ZNF180 (0.89), ZNF182 (0.89), ZNF19 (0.89), ZNF20 (0.89), ZNF208 (0.89), ZNF213 (0.89), ZNF221 (0.89), ZNF222 (0.89), ZNF223 (0.89), ZNF225 (0.89), ZNF232 (0.88), ZNF233 (0.89), ZNF248 (0.89), ZNF25 (0.89), ZNF253 (0.90), ZNF263 (0.88), ZNF266 (0.89), ZNF273 (0.89), ZNF274 (0.88), ZNF275 (0.89), ZNF28 (0.89), ZNF284 (0.89), ZNF287 (0.89), ZNF304 (0.89), ZNF319 (0.89), ZNF32 (0.89), ZNF322 (0.89), ZNF329 (0.89), ZNF337 (0.89), ZNF341 (0.89), ZNF343 (0.89), ZNF354C (0.89), ZNF362 (0.89), ZNF382 (0.89), ZNF383 (0.89), ZNF391 (0.89), ZNF396 (0.91), ZNF397 (0.88), ZNF398 (0.89), ZNF404 (0.89), ZNF408 (0.89), ZNF416 (0.89), ZNF417 (0.89), ZNF418 (0.89), ZNF419 (0.89), ZNF425 (0.91), ZNF43 (0.92), ZNF430 (0.89), ZNF431 (0.88), ZNF433 (0.91), ZNF439 (0.91), ZNF44 (0.89), ZNF440 (0.91), ZNF441 (0.89), ZNF442 (0.89), ZNF443 (0.91), ZNF446 (0.88), ZNF48 (0.89), ZNF480 (0.89), ZNF485 (0.89), ZNF486 (0.89), ZNF491 (0.91), ZNF493 (0.90), ZNF497 (0.89), ZNF500 (0.91), ZNF510 (0.89), ZNF514 (0.89), ZNF517 (0.89), ZNF519 (0.90), ZNF528 (0.89), ZNF529 (0.89), ZNF530 (0.89), ZNF534 (0.89), ZNF547 (0.89), ZNF548 (0.89), ZNF549 (0.89), ZNF550 (0.89), ZNF554 (0.91), ZNF555 (0.89), ZNF556 (0.89), ZNF557 (0.89), ZNF558 (0.91), ZNF559 (0.89), ZNF560 (0.89), ZNF563 (0.89), ZNF566 (0.91), ZNF57 (0.89), ZNF575 (0.91), ZNF579 (0.89), ZNF581 (0.89), ZNF582 (0.89), ZNF584 (0.89), ZNF586 (0.89), ZNF594 (0.89), ZNF596 (0.89), ZNF599 (0.89), ZNF610 (0.89), ZNF614 (0.89), ZNF615 (0.89), ZNF619 (0.89), ZNF620 (0.89), ZNF621 (0.91), ZNF625 (0.89), ZNF626 (0.89), ZNF627 (0.91), ZNF630 (0.89), ZNF641 (0.88), ZNF646 (0.91), ZNF648 (0.89), ZNF653 (0.89), ZNF664 (0.89), ZNF665 (0.91), ZNF669 (0.91), ZNF670 (0.89), ZNF674 (0.89), ZNF683 (0.89), ZNF684 (0.89), ZNF687 (0.89), ZNF689 (0.89), ZNF69 (0.89), ZNF696 (0.89), ZNF697 (0.89), ZNF70 (0.91), ZNF700 (0.90), ZNF701 (0.89), ZNF705A (0.89).
ZNF682 has a predicted functional interaction (classifier score) with ZNF705G (0.89), ZNF708 (0.89), ZNF709 (0.89), ZNF713 (0.89), ZNF726 (0.89), ZNF749 (0.89), ZNF75A (0.89), ZNF764 (0.89), ZNF768 (0.91), ZNF77 (0.89), ZNF776 (0.89), ZNF778 (0.91), ZNF785 (0.91), ZNF79 (0.89), ZNF791 (0.89), ZNF799 (0.89), ZNF80 (0.89), ZNF808 (0.89), ZNF823 (0.91), ZNF829 (0.89), ZNF844 (0.89), ZNF846 (0.89), ZNF875 (0.91), ZNF878 (0.89), ZNF883 (0.89), ZNF891 (0.89), ZNF90 (0.92), ZSCAN16 (0.88), ZSCAN2 (0.89), ZSCAN20 (0.88), ZSCAN23 (0.89), ZSCAN25 (0.91), ZSCAN30 (0.89), ZSCAN31 (0.89), ZSCAN32 (0.88), ZSCAN4 (0.91).